Path2Models BMID000000140610: N-Glycan biosynthesis
Organism: Schizophyllum commune (strain H4-8 / FGSC 9210)
24 reactions and 30 genes.
The model assigns no subsystems; reactions are grouped by the KEGG pathway of their KEGG reaction, so a group may be only a fragment of its pathway. Arrows are two-way because the pipeline did not curate directions.

1. Dolichyl-diphosphate phosphohydrolase, EC 3.6.1.43
   H2O + Dolichyl diphosphate <-> 2 H(+) + Dolichyl phosphate + phosphate  (intracellular)
   Genes: SCHCODRAFT_02619536

2. GDPmannose:dolichyl-phosphate O-beta-D-mannosyltransferase, EC 2.4.1.83
   H(+) + GDP-alpha-D-mannose + Dolichyl phosphate <-> Dolichyl phosphate D-mannose + GDP(2-)  (intracellular)
   Genes: SCHCODRAFT_02614287 or SCHCODRAFT_02481882 or SCHCODRAFT_02521445

3. MNXR36298_i, EC 2.4.1.260
   Dolichyl phosphate + MNXM9273 <-> Dolichyl phosphate D-mannose + MNXM9265  (intracellular)
   Genes: SCHCODRAFT_02487496

4. R06259_c, EC 2.4.1.259
   Dolichyl phosphate + MNXM9265 <-> Dolichyl phosphate D-mannose + MNXM9262  (intracellular)
   Genes: SCHCODRAFT_02610799

5. R06258_c, EC 2.4.1.258
   Dolichyl phosphate + MNXM9262 <-> Dolichyl phosphate D-mannose + (alpha-D-Mannosyl)4-beta-D-mannosyl-diacetylchitobiosyldiphosphodolichol  (intracellular)
   Genes: SCHCODRAFT_02524870

6. R06261_c, EC 2.4.1.261
   Dolichyl phosphate D-mannose + MNXM9273 <-> (alpha-D-Mannosyl)8-beta-D-mannosyl-diacetylchitobiosyldiphosphodolichol + Dolichyl phosphate  (intracellular)
   Genes: SCHCODRAFT_02610799

7. R06262_c, EC 2.4.1.267
   Dolichyl phosphate + MNXM9336 <-> (alpha-D-Mannosyl)8-beta-D-mannosyl-diacetylchitobiosyldiphosphodolichol + Dolichyl beta-D-glucosyl phosphate  (intracellular)
   Genes: SCHCODRAFT_02615751

8. UDPglucose:dolichyl-phosphate beta-D-glucosyltransferase, EC 2.4.1.117
   UDP + Dolichyl beta-D-glucosyl phosphate <-> UDP-D-glucose(2-) + Dolichyl phosphate  (intracellular)
   Genes: SCHCODRAFT_02495224

9. UDP-N-acetyl-D-glucosamine:dolichyl-phosphate N-acetyl-D-glucosamine phosphotransferase, EC 2.7.8.15
   UDP-N-acetyl-alpha-D-glucosamine(2-) + Dolichyl phosphate <-> UMP(2-) + N-Acetyl-D-glucosaminyldiphosphodolichol  (intracellular)
   Genes: SCHCODRAFT_02615534

10. UDP-N-acetyl-D-glucosamine:N-acetyl-D-glucosaminyl diphosphodolichol N-acetyl-D-glucosaminyltransferase, EC 2.4.1.141
   H(+) + UDP + N,N'-Diacetylchitobiosyldiphosphodolichol <-> UDP-N-acetyl-alpha-D-glucosamine(2-) + N-Acetyl-D-glucosaminyldiphosphodolichol  (intracellular)
   Genes: SCHCODRAFT_02634661 or SCHCODRAFT_02606224

11. MNXR59987_i, EC 2.4.1.144
   MNXM4136 + UDP-N-acetyl-alpha-D-glucosamine(2-) <-> MNXM13387 + UDP  (intracellular)
   Genes: SCHCODRAFT_02631548

12. R06264_c, EC 2.4.1.-, 2.4.1.256
   Dolichyl phosphate + MNXM9308 <-> Dolichyl beta-D-glucosyl phosphate + MNXM9258  (intracellular)
   Genes: SCHCODRAFT_02609673

13. R06263_c, EC 2.4.1.265
   Dolichyl phosphate + MNXM9258 <-> Dolichyl beta-D-glucosyl phosphate + MNXM9336  (intracellular)
   Genes: SCHCODRAFT_02622631

14. Dolichyl-beta-D-glucosyl-phosphate dolichylphosphohydrolase, EC 3.1.4.48
   H2O + Dolichyl beta-D-glucosyl phosphate <-> H(+) + D-glucopyranose + Dolichyl phosphate  (intracellular)
   Genes: SCHCODRAFT_02495224

15. MNXR16404_i, EC 3.2.1.84
   H2O + MNXM9298 <-> D-glucopyranose + MNXM9295  (intracellular)
   Genes: SCHCODRAFT_02630789

16. MNXR16405_i, EC 3.2.1.84
   H2O + MNXM9295 <-> D-glucopyranose + MNXM6479  (intracellular)
   Genes: SCHCODRAFT_02630789

17. R05982_c, EC 3.2.1.113
   4 H2O + MNXM6479 <-> 4 D-mannopyranose + MNXM9328  (intracellular)
   Genes: SCHCODRAFT_02088105 or SCHCODRAFT_02524481 or SCHCODRAFT_02617546 or SCHCODRAFT_02618895

18. MNXR16403_i, EC 3.2.1.106
   H2O + MNXM9288 <-> D-glucopyranose + MNXM9298  (intracellular)
   Genes: SCHCODRAFT_02525329

19. glycosyl transferase family 1 protein, EC 2.4.1.131
   GDP-alpha-D-mannose + MNXM9326 <-> GDP(2-) + (alpha-D-Mannosyl)4-beta-D-mannosyl-diacetylchitobiosyldiphosphodolichol  (intracellular)
   Genes: SCHCODRAFT_02697704

20. GDPmannose:glycolipid 1,3-alpha-D-mannosyltransferase, EC 2.4.1.132
   GDP(2-) + alpha-D-Mannosyl-beta-D-mannosyl-diacetylchitobiosyldiphosphodolichol <-> beta-D-Mannosyldiacetylchitobiosyldiphosphodolichol + GDP-alpha-D-mannose  (intracellular)
   Genes: SCHCODRAFT_02630867

21. GDPmannose:chitobiosyldiphosphodolichol beta-D-mannosyltransferase, EC 2.4.1.142
   GDP(2-) + beta-D-Mannosyldiacetylchitobiosyldiphosphodolichol <-> N,N'-Diacetylchitobiosyldiphosphodolichol + GDP-alpha-D-mannose  (intracellular)
   Genes: SCHCODRAFT_048280

22. GDP-mannose:glycolipid 1,2-alpha-D-mannosyltransferase, EC 2.4.1.131
   GDP-alpha-D-mannose + MNXM9296 <-> GDP(2-) + MNXM9326  (intracellular)
   Genes: SCHCODRAFT_02697704

23. GDP-D-mannose:D-Man-alpha-(1->3)-D-Man-beta-(1->4)-D-GlcNAc-beta-(1->4)-D-GlcNAc-diphosphodolichol alpha-6-mannosyltransferase, EC 2.4.1.257
   GDP(2-) + MNXM9296 <-> alpha-D-Mannosyl-beta-D-mannosyl-diacetylchitobiosyldiphosphodolichol + GDP-alpha-D-mannose  (intracellular)
   Genes: SCHCODRAFT_02630867

24. R05976_c, EC 2.4.99.18
   Dolichyl diphosphate + MNXM9288 <-> Protein asparagine + MNXM9308  (intracellular)
   Genes: SCHCODRAFT_02620280 or SCHCODRAFT_02624379 or SCHCODRAFT_02640673 or SCHCODRAFT_02621436 or SCHCODRAFT_02605307 or SCHCODRAFT_02604417

Genes: SCHCODRAFT_02634661, SCHCODRAFT_02606224, SCHCODRAFT_02614287, SCHCODRAFT_02481882, SCHCODRAFT_02521445, SCHCODRAFT_02615751, SCHCODRAFT_02487496, SCHCODRAFT_02610799, SCHCODRAFT_02524870, SCHCODRAFT_02619536, SCHCODRAFT_02631548, SCHCODRAFT_02088105, SCHCODRAFT_02524481, SCHCODRAFT_02617546, SCHCODRAFT_02618895, SCHCODRAFT_02630789, SCHCODRAFT_02525329, SCHCODRAFT_02697704, SCHCODRAFT_02620280, SCHCODRAFT_02624379, SCHCODRAFT_02640673, SCHCODRAFT_02621436, SCHCODRAFT_02605307, SCHCODRAFT_02604417, SCHCODRAFT_02495224, SCHCODRAFT_02630867, SCHCODRAFT_048280, SCHCODRAFT_02615534, SCHCODRAFT_02609673, SCHCODRAFT_02622631